A KEGG organism pathway
Organism: Corynebacterium anserum (Prokaryotes > Bacteria > Actinomycetota > Corynebacterium)
Genes are placed on KEGG's reference pathway by orthology. The organism may not use every step.

## Reaction sequence 1
1. Phosphoenolpyruvate + CO2 => Oxaloacetate. Orthophosphate + Oxaloacetate <=> H2O + Phosphoenolpyruvate + CO2 (R00345, EC 4.1.1.31). Catalysed by phosphoenolpyruvate carboxylase: GP473_04540.
2. Oxaloacetate => (S)-Malate. (S)-Malate + NAD+ <=> Oxaloacetate + NADH + H+ (R00342, EC 1.1.1.37). Catalysed by malate dehydrogenase: GP473_02630.

## Reaction sequence 2 (genes listed for only part of it)
1. CO2 + D-Ribulose 1,5-bisphosphate => 3-Phospho-D-glycerate. Reaction R00024. No gene is listed for this step.
2. 3-Phospho-D-glycerate => 3-Phospho-D-glyceroyl phosphate. ATP + 3-Phospho-D-glycerate <=> ADP + 3-Phospho-D-glyceroyl phosphate (R01512, EC 2.7.2.3). Catalysed by phosphoglycerate kinase: pgk (GP473_04550).
3. 3-Phospho-D-glyceroyl phosphate => D-Glyceraldehyde 3-phosphate. D-Glyceraldehyde 3-phosphate + Orthophosphate + NAD+ <=> 3-Phospho-D-glyceroyl phosphate + NADH + H+ (R01061, EC 1.2.1.12). Catalysed by glyceraldehyde 3-phosphate dehydrogenase (phosphorylating): GP473_04055, gap (GP473_04555).
4. D-Glyceraldehyde 3-phosphate <=> Glycerone phosphate (R01015, EC 5.3.1.1). Catalysed by triosephosphate isomerase (TIM): GP473_04545.
5. D-Glyceraldehyde 3-phosphate + Glycerone phosphate => D-Fructose 1,6-bisphosphate. D-Fructose 1,6-bisphosphate <=> Glycerone phosphate + D-Glyceraldehyde 3-phosphate (R01068, EC 4.1.2.13). Catalysed by fructose-bisphosphate aldolase, class II: fbaA (GP473_01025).
6. D-Fructose 1,6-bisphosphate => D-Fructose 6-phosphate. D-Fructose 1,6-bisphosphate + H2O <=> D-Fructose 6-phosphate + Orthophosphate (R00762, EC 3.1.3.11). Catalysed by fructose-1,6-bisphosphatase II: glpX (GP473_06430).
7. D-Fructose 6-phosphate + D-Glyceraldehyde 3-phosphate <=> D-Erythrose 4-phosphate + D-Xylulose 5-phosphate (R01067, EC 2.2.1.1). Catalysed by transketolase: GP473_04510.
8. D-Erythrose 4-phosphate + Glycerone phosphate => Sedoheptulose 1,7-bisphosphate. Sedoheptulose 1,7-bisphosphate <=> Glycerone phosphate + D-Erythrose 4-phosphate (R01829, EC 4.1.2.13). Catalysed by fructose-bisphosphate aldolase, class II: fbaA.
9. From the product of step 7: D-Erythrose 4-phosphate + D-Fructose 6-phosphate => Sedoheptulose 7-phosphate + D-Glyceraldehyde 3-phosphate. Sedoheptulose 7-phosphate + D-Glyceraldehyde 3-phosphate <=> D-Erythrose 4-phosphate + D-Fructose 6-phosphate (R08575, EC 2.2.1.2). Catalysed by transaldolase: tal (GP473_04515).
10. From the product of step 8: Sedoheptulose 1,7-bisphosphate => Sedoheptulose 7-phosphate. Reaction R01845. No gene is listed for this step.
11. Sedoheptulose 7-phosphate + D-Glyceraldehyde 3-phosphate <=> D-Ribose 5-phosphate + D-Xylulose 5-phosphate (R01641, EC 2.2.1.1). Catalysed by transketolase: GP473_04510.
12. D-Ribose 5-phosphate <=> D-Ribulose 5-phosphate (R01056, EC 5.3.1.6). Catalysed by ribose 5-phosphate isomerase B: GP473_02520.
13. From the product of step 11: D-Xylulose 5-phosphate => D-Ribulose 5-phosphate. D-Ribulose 5-phosphate <=> D-Xylulose 5-phosphate (R01529, EC 5.1.3.1). Catalysed by ribulose-phosphate 3-epimerase: rpe (GP473_04605).
14. D-Ribulose 5-phosphate => D-Ribulose 1,5-bisphosphate. Reaction R01523. No gene is listed for this step.

This pathway is Carbon fixation in photosynthetic organisms - Corynebacterium anserum.
KEGG pathway cans00710
Class: Metabolism > Energy metabolism

## Modules complete in this genome
CAM (Crassulacean acid metabolism), dark (M00168)
